Dimethylallyl diphosphate biosynthesis in Gossypium mustelinum

Class: Isoprenoid biosynthesis. Proteins placed by automatic annotation (unreviewed entries).

Sub-pathway: dimethylallyl diphosphate from isopentenyl diphosphate
Step 1 of 1: isopentenyl-diphosphate Delta-isomerase (EC 5.3.3.2). Genes: E1A91_D08G274200v1 (A0A5D2U394), E1A91_A08G252000v1 (A0A5D2YEB9)
  isopentenyl diphosphate = dimethylallyl diphosphate [RHEA:23284]
